Organism: Nitrobacter hamburgensis X14. Proteins placed by automatic annotation (unreviewed entries).

Sub-pathway: L-histidine from 5-phospho-alpha-D-ribose 1-diphosphate
Step 5 of 9: imidazole glycerol-phosphate synthase (EC 4.3.2.10); glutaminase (EC 3.5.1.2). Genes: hisH (Nham_0124, Q1QRX2)
  5-[(5-phospho-1-deoxy-D-ribulos-1-ylimino)methylamino]-1-(5-phospho-beta-D-ribosyl)imidazole-4-carboxamide + L-glutamine = D-erythro-1-(imidazol-4-yl)glycerol 3-phosphate + 5-amino-1-(5-phospho-beta-D-ribosyl)imidazole-4-carboxamide + L-glutamate + H(+) [RHEA:24793]
  L-glutamine + H2O = L-glutamate + NH4(+) [RHEA:15889]
Step 9 of 9: histidinol dehydrogenase (EC 1.1.1.23). Genes: hisD (Nham_0286, Q1QRG3)
  L-histidinol + 2 NAD(+) + H2O = L-histidine + 2 NADH + 3 H(+) [RHEA:20641]

Pathway: L-histidine biosynthesis (amino-acid biosynthesis) in Nitrobacter hamburgensis X14.
